Siroheme biosynthesis in Aneurinibacillus migulanus

Class: Porphyrin-containing compound metabolism. Proteins placed by automatic annotation (unreviewed entries).

Sub-pathway: sirohydrochlorin from precorrin-2
Step 1 of 1: precorrin-2 dehydrogenase (EC 1.3.1.76). Genes: AF333_04165 (A0A0D1XZY6)
  precorrin-2 + NAD(+) = sirohydrochlorin + NADH + 2 H(+) [RHEA:15613]
